Disease: immunodeficiency 62
Species: Mus musculus
Database: Rat Genome Database disease ontology annotations
Description: A B cell deficiency characterized by onset late in the first decade of life of recurrent upper and lower respiratory infections, impaired antibody response to vaccination, low levels of circulating memory B cells, and almost undetectable antibodies that has material basis in homozygous or compound heterozygous mutation in the ARHGEF1 gene on chromosome 19q13.2.
Identifier: DOID:0111991
Synonyms: ARHGEF1-RELATED CONDITION; IMD62
Parent terms: is a autosomal recessive disease; is a B cell deficiency
Evidence codes: ISO sequence orthology

Genes annotated directly (2):
- Arhgef1 (Rho guanine nucleotide exchange factor 1): ISO from OMIM; ISO from ClinVar PMID:25741868
- Fanci (Fanconi anemia, complementation group I): ISO from ClinVar PMID:25741868
